Protein lipoylation via endogenous pathway in Micromonospora avicenniae

Class: Protein modification. Proteins placed by automatic annotation (unreviewed entries).

Sub-pathway: protein N(6)-(lipoyl)lysine from octanoyl-[acyl-carrier-protein]
Step 1 of 2: lipoyl(octanoyl) transferase (EC 2.3.1.181). Genes: lipB (SAMN05444858_102399, A0A1N6SUC2)
  octanoyl-[ACP] + L-lysyl-[protein] = N(6)-octanoyl-L-lysyl-[protein] + holo-[ACP] + H(+) [RHEA:17665]
Step 2 of 2: lipoyl synthase (EC 2.8.1.8). Genes: lipA (SAMN05444858_102405, A0A1N6SUR8)
  [[Fe-S] cluster scaffold protein carrying a second [4Fe-4S](2+) cluster] + N(6)-octanoyl-L-lysyl-[protein] + 2 oxidized [2Fe-2S]-[ferredoxin] + 2 S-adenosyl-L-methionine + 4 H(+) = [[Fe-S] cluster scaffold protein] + N(6)-[(R)-dihydrolipoyl]-L-lysyl-[protein] + 4 Fe(3+) + 2 hydrogen sulfide + 2 5'-deoxyadenosine + 2 L-methionine + 2 reduced [2Fe-2S]-[ferredoxin] [RHEA:16585]
